AMP biosynthesis via de novo pathway in Melampsora larici-populina 98AG31

Class: Purine metabolism. Proteins placed by automatic annotation (unreviewed entries).

Sub-pathway: AMP from IMP
Step 1 of 2: adenylosuccinate synthase (EC 6.3.4.4). Genes: MELLADRAFT_47725 (F4RG90)
  IMP + L-aspartate + GTP = N(6)-(1,2-dicarboxyethyl)-AMP + GDP + phosphate + 2 H(+) [RHEA:15753]
Step 2 of 2: adenylosuccinate lyase (EC 4.3.2.2). Genes: MELLADRAFT_115953 (F4RG89)
  (2S)-2-[5-amino-1-(5-phospho-beta-D-ribosyl)imidazole-4-carboxamido]succinate = 5-amino-1-(5-phospho-beta-D-ribosyl)imidazole-4-carboxamide + fumarate [RHEA:23920]
  N(6)-(1,2-dicarboxyethyl)-AMP = fumarate + AMP [RHEA:16853]
